MapMan bin: Coenzyme metabolism > tetrahydrofolate metabolism > pterin biosynthesis > dihydroneopterin aldolase
Species: Beta vulgaris subsp. vulgaris
Database: MapMan bin assignment (MapMan store resource 534)
Identifier: 7.5.2.3
Parent bin: Coenzyme metabolism > tetrahydrofolate metabolism > pterin biosynthesis

Genes assigned to this bin (1):
- bv7_171370_pwps
